A KEGG organism pathway
Organism: Sphingomonas hengshuiensis (Prokaryotes > Bacteria > Alphaproteobacteria > Sphingomonas)
Derived from the reference map by orthology, which does not show that the pathway is active here.

[Reactions]
* 3-Hydroxy-3-(4-methylpent-3-en-1-yl)glutaryl-CoA => 7-Methyl-3-oxo-6-octenoyl-CoA. 3-Hydroxy-3-(4-methylpent-3-en-1-yl)glutaryl-CoA <=> 7-Methyl-3-oxo-6-octenoyl-CoA + Acetate (R08090, EC 4.1.3.4). Catalysed by hydroxymethylglutaryl-CoA lyase: TS85_23120.
* 7-Methyl-3-oxo-6-octenoyl-CoA => 5-Methylhex-4-enoyl-CoA. 7-Methyl-3-oxo-6-octenoyl-CoA + CoA <=> 5-Methylhex-4-enoyl-CoA + Acetyl-CoA (R08091, EC 2.3.1.16). Catalysed by acetyl-CoA acyltransferase: TS85_01085, TS85_02740, TS85_04565, TS85_18170.
* (2E)-5-Methylhexa-2,4-dienoyl-CoA => 3-Hydroxy-5-methylhex-4-enoyl-CoA. (2E)-5-Methylhexa-2,4-dienoyl-CoA + H2O <=> 3-Hydroxy-5-methylhex-4-enoyl-CoA (R08093, EC 4.2.1.17). Catalysed by enoyl-CoA hydratase: TS85_15475.
* 5-Methyl-3-oxo-4-hexenoyl-CoA => 3-Methylcrotonyl-CoA. 5-Methyl-3-oxo-4-hexenoyl-CoA + CoA <=> 3-Methylcrotonyl-CoA + Acetyl-CoA (R08095, EC 2.3.1.16). Catalysed by acetyl-CoA acyltransferase: TS85_01085, TS85_02740, TS85_04565, TS85_18170.
* cis-2-Methyl-5-isopropylhexa-2,5-dienoyl-CoA => 3-Hydroxy-2,6-dimethyl-5-methylene-heptanoyl-CoA. cis-2-Methyl-5-isopropylhexa-2,5-dienoyl-CoA + H2O <=> 3-Hydroxy-2,6-dimethyl-5-methylene-heptanoyl-CoA (R06411, EC 4.2.1.17). Catalysed by enoyl-CoA hydratase: TS85_15475.
* trans-2-Methyl-5-isopropylhexa-2,5-dienoyl-CoA => 3-Hydroxy-2,6-dimethyl-5-methylene-heptanoyl-CoA. trans-2-Methyl-5-isopropylhexa-2,5-dienoyl-CoA + H2O <=> 3-Hydroxy-2,6-dimethyl-5-methylene-heptanoyl-CoA (R06412, EC 4.2.1.17). Catalysed by enoyl-CoA hydratase: TS85_15475.

Name of this pathway: Pinene, camphor and geraniol degradation - Sphingomonas hengshuiensis
KEGG pathway sphi00907
Class: Metabolism > Metabolism of terpenoids and polyketides
